Organism: Paramesorhizobium deserti. Proteins placed by automatic annotation (unreviewed entries).

Sub-pathway: acetyl-CoA from acetate
Step 1 of 2: acetate kinase (EC 2.7.2.1). Genes: ackA (ATN84_16830, A0A135HR25)
  acetate + ATP = acetyl phosphate + ADP [RHEA:11352]

Pathway: acetyl-CoA biosynthesis (metabolic intermediate biosynthesis) in Paramesorhizobium deserti.
